Organism: Megafenestra aurita. Proteins placed by automatic annotation (unreviewed entries).

Other members. Genes: EOG090X07K0 (A0A4Y7NGW5), EOG090X0515 (A0A4Y7NIF7)

Pathway: glycosylphosphatidylinositol-anchor biosynthesis (glycolipid biosynthesis) in Megafenestra aurita.
